# Chromatin organisation > DNA methylation > RNA-directed DNA methylation (RdDM) pathway > RNA polymerase-IV/V auxiliary factor (RDM4)

Organism: Beta vulgaris subsp. vulgaris
Source: MapMan bin assignment (MapMan store resource 534)

Genes assigned to this bin (1):
- bv7_175560_phif

Identifier: 12.5.1.5
Parent bin: Chromatin organisation > DNA methylation > RNA-directed DNA methylation (RdDM) pathway
